Organism: Aquamicrobium lusatiense. Proteins placed by automatic annotation (unreviewed entries).

Member: alpha,alpha-trehalose-phosphate synthase (UDP-forming) (EC 2.4.1.15). Genes: HNR59_003463 (A0A7W9S662)
  D-glucose 6-phosphate + UDP-alpha-D-glucose = alpha,alpha-trehalose 6-phosphate + UDP + H(+) [RHEA:18889]
Member: trehalose-phosphatase (EC 3.1.3.12). Genes: HNR59_003461 (A0A7W9S4P6)
  alpha,alpha-trehalose 6-phosphate + H2O = alpha,alpha-trehalose + phosphate [RHEA:23420]

Pathway: trehalose biosynthesis (glycan biosynthesis) in Aquamicrobium lusatiense.
